RNA biosynthesis > RNA polymerase II-dependent transcription > transcription co-activation > TAF module shared with SAGA/TFIId complexes
Oryza sativa Kitaake, MapMan bin assignment (PLAZA 5.0)

Identifier: 15.3.4.1
Parent bin: RNA biosynthesis > RNA polymerase II-dependent transcription > transcription co-activation
Child terms with annotated genes: RNA biosynthesis > RNA polymerase II-dependent transcription > transcription co-activation > TAF module shared with SAGA/TFIId complexes > component TAF5 (2); RNA biosynthesis > RNA polymerase II-dependent transcription > transcription co-activation > TAF module shared with SAGA/TFIId complexes > component TAF6 (1); RNA biosynthesis > RNA polymerase II-dependent transcription > transcription co-activation > TAF module shared with SAGA/TFIId complexes > component TAF9 (2); RNA biosynthesis > RNA polymerase II-dependent transcription > transcription co-activation > TAF module shared with SAGA/TFIId complexes > component TAF10 (1); RNA biosynthesis > RNA polymerase II-dependent transcription > transcription co-activation > TAF module shared with SAGA/TFIId complexes > component TAF12 (2)

RNA biosynthesis > RNA polymerase II-dependent transcription > transcription co-activation > TAF module shared with SAGA/TFIId complexes > component TAF5 (2):
- OsKitaake06g234200
- OsKitaake07g067500

RNA biosynthesis > RNA polymerase II-dependent transcription > transcription co-activation > TAF module shared with SAGA/TFIId complexes > component TAF6 (1):
OsKitaake01g183900

RNA biosynthesis > RNA polymerase II-dependent transcription > transcription co-activation > TAF module shared with SAGA/TFIId complexes > component TAF9 (2):
OsKitaake03g213000, OsKitaake07g226900

RNA biosynthesis > RNA polymerase II-dependent transcription > transcription co-activation > TAF module shared with SAGA/TFIId complexes > component TAF10 (1):
OsKitaake09g108800

RNA biosynthesis > RNA polymerase II-dependent transcription > transcription co-activation > TAF module shared with SAGA/TFIId complexes > component TAF12 (2):
- OsKitaake01g398500
- OsKitaake01g406600
